IMP biosynthesis via de novo pathway in Bugula neritina

Class: Purine metabolism. Proteins placed by automatic annotation (unreviewed entries).

Sub-pathway: 5-amino-1-(5-phospho-D-ribosyl)imidazole from N(2)-formyl-N(1)-(5-phospho-D-ribosyl)glycinamide
Step 2 of 2: phosphoribosylformylglycinamidine cyclo-ligase (EC 6.3.3.1). Genes: EB796_000298 (A0A7J7KTF4)
  2-formamido-N(1)-(5-O-phospho-beta-D-ribosyl)acetamidine + ATP = 5-amino-1-(5-phospho-beta-D-ribosyl)imidazole + ADP + phosphate + H(+) [RHEA:23032]

Sub-pathway: 5-amino-1-(5-phospho-D-ribosyl)imidazole-4-carboxamide from 5-amino-1-(5-phospho-D-ribosyl)imidazole-4-carboxylate
Step 2 of 2: adenylosuccinate lyase (EC 4.3.2.2). Genes: EB796_009802 (A0A7J7JZS0)
  N(6)-(1,2-dicarboxyethyl)-AMP = fumarate + AMP [RHEA:16853]
  (2S)-2-[5-amino-1-(5-phospho-beta-D-ribosyl)imidazole-4-carboxamido]succinate = 5-amino-1-(5-phospho-beta-D-ribosyl)imidazole-4-carboxamide + fumarate [RHEA:23920]

Sub-pathway: IMP from 5-formamido-1-(5-phospho-D-ribosyl)imidazole-4-carboxamide
Step 1 of 1: IMP cyclohydrolase (EC 3.5.4.10); phosphoribosylaminoimidazolecarboxamide formyltransferase (EC 2.1.2.3). Genes: EB796_023991 (A0A7J7IUW1)
  IMP + H2O = 5-formamido-1-(5-phospho-D-ribosyl)imidazole-4-carboxamide [RHEA:18445]
  (6R)-10-formyltetrahydrofolate + 5-amino-1-(5-phospho-beta-D-ribosyl)imidazole-4-carboxamide = 5-formamido-1-(5-phospho-D-ribosyl)imidazole-4-carboxamide + (6S)-5,6,7,8-tetrahydrofolate [RHEA:22192]
  10-formyldihydrofolate + 5-amino-1-(5-phospho-beta-D-ribosyl)imidazole-4-carboxamide = 5-formamido-1-(5-phospho-D-ribosyl)imidazole-4-carboxamide + 7,8-dihydrofolate [RHEA:59144]

Not placed at a step:
Other members. Genes: EB796_004689 (A0A7J7KEC0), EB796_004690 (A0A7J7KGH6)
